superpathway of plastoquinol biosynthesis

Organism: Miscanthus sinensis
Source: MsinensisCyc enzyme list, placed on PMN pathways by enzyme name (computationally predicted pathway/genome database)

Reaction steps:
[4-hydroxyphenylpyruvate biosynthesis]
1. L-tyrosine + 2-oxoglutarate <=> 3-(4-hydroxyphenyl)pyruvate + L-glutamate (EC 2.6.1.1, 2.6.1.57, 2.6.1.5, 2.6.1.27; TYROSINE-AMINOTRANSFERASE-RXN)
   enzyme: tyrosine aminotransferase, encoded by MisinT106500, Misin08G126900, Misin05G060700, Misin19G021300, Misin10G168300, Misin09G194100, MisinT438500, Misin06G038700
[nonaprenyl diphosphate biosynthesis I]
2. geranyl diphosphate + 7 3-methylbut-3-en-1-yl diphosphate => all-trans-nonaprenyl diphosphate + 7 diphosphate (EC 2.5.1.84; TRANS-OCTAPRENYLTRANSTRANSFERASE-RXN)
   enzyme: solanesyl diphosphate synthase, encoded by Misin18G230100, Misin15G101100, Misin13G060200, Misin14G082300, MisinT165400, Misin07G133700, Misin17G256800, Misin16G249600
[plastoquinol-9 biosynthesis I]
3. 3-(4-hydroxyphenyl)pyruvate + dioxygen => CO2 + homogentisate (EC 1.13.11.27; 4-HYDROXYPHENYLPYRUVATE-DIOXYGENASE-RXN)
   enzyme: 4-hydroxyphenylpyruvate dioxygenase, encoded by Misin07G052900, Misin08G053500, Misin04G104100
4. all-trans-nonaprenyl diphosphate + homogentisate + H+ => 2-methyl-6-all-trans-nonaprenyl-1,4-benzoquinol + CO2 + diphosphate (EC 2.5.1.117; RXN-2761)
   enzyme: homogentisate solanyltransferase, encoded by Misin08G194200, Misin04G345300, Misin10G009700, Misin09G002900, Misin03G315000, Misin07G398000
5. S-adenosyl-L-methionine + 2-methyl-6-all-trans-nonaprenyl-1,4-benzoquinol => plastoquinol-9 + S-adenosyl-L-homocysteine + H+ (EC 2.1.1.295; RXN-2762)
   enzyme: 2-methyl-6-solanyl-1,4-benzoquinone methyltransferase, encoded by Misin15G188100

Genes (26): MisinT106500, Misin08G126900, Misin05G060700, Misin19G021300, Misin10G168300, Misin09G194100, MisinT438500, Misin06G038700, Misin18G230100, Misin15G101100, Misin13G060200, Misin14G082300, MisinT165400, Misin07G133700, Misin17G256800, Misin16G249600, Misin07G052900, Misin08G053500, Misin04G104100, Misin08G194200, Misin04G345300, Misin10G009700, Misin09G002900, Misin03G315000, Misin07G398000, Misin15G188100

Identifier: PWY-5864
Synonyms: superpathway of plastoquinone biosynthesis
Pathway class: Plastoquinol Biosynthesis
Sub-pathways: 4-hydroxyphenylpyruvate biosynthesis; nonaprenyl diphosphate biosynthesis I; plastoquinol-9 biosynthesis I
Linked pathways: L-tyrosine -> L-tyrosine Biosynthesis; geranyl diphosphate -> geranyl diphosphate biosynthesis; (2E,6E)-farnesyl diphosphate -> trans, trans-farnesyl diphosphate biosynthesis; chorismate -> chorismate biosynthesis I
Evidence in the reference record: computational

Summary (from the reference record of this pathway):
Plastoquinone, like ubiquinone, is a benzoquinone electron carrier. Plastoquinone is a member of the photosynthetic electron transport chain and is also a cofactor involved in the desaturation of phytoene in the synthesis of carotenoid, a photosynthetic pigment. It is found in higher plants, cyanobacteria and red, brown and green algae. Plastoquinone was isolated originally in in 1946 from alfalfa, but wasn't identified at the time. It was rediscovered in 1959 and its structure described in the same year (see [PMID 7022156]). The committed step in plastoquinone biosynthesis is condensation of homogentisate (providing the aromatic head) and solanesyl pyrophosphate (providing the hydrophobic prenyl tail). An analogous reaction is found in the pathway for vitamin E biosynthesis. There is some indication that the pathway for plastoquinone biosynthesis in cyanobacteria may be different than that of plants. Inactivation of the cyanobacterial 4-hydroxyphenylpyruvate dioxygenase, which catalyzes the conversion of p-hydroxyphenylpyruvate to homogentisate, while abolishing tocopherol biosynthesis, had no effect on the synthesis of plastoquinone [PMID 12123828]. This finding suggests that plastoquinone may be synthesized in cyanobacteria by a different pathway. However, such an alternative pathway has not been described.
